Cysteine Metabolism in Bacillus coagulans DSM 1 ATCC 7050
Subsystem of EMBL GEMs Bacillus coagulans DSM 1 ATCC 7050, a genome-scale metabolic model of Bacillus coagulans DSM 1 ATCC 7050. It holds 12 reactions and 17 genes.
The model file names no subsystems; reactions are grouped by the subsystem or pathway that their identifiers have in BiGG, VMH, KEGG or MetaCyc, so a group may be only a fragment of its pathway.

1. Alanyl aminopeptidase (cys-gly), EC 3.4.13.18
   Cys-Gly + H2O -> L-Cysteine + Glycine  (cytosol)
   Genes: BF29_RS03440 [WP_019720629_1] or BF29_RS04300 [WP_029142451_1] or BF29_RS06335 [WP_029142470_1]

2. Cysteine synthase  Thiosulfate, EC 2.5.1.47, 2.5.1.49, 4.2.99.8
   O-Acetyl-L-serine + Reduced thioredoxin + Thiosulfate <-> Acetate + L-Cysteine + H+ + Sulfite + Oxidized thioredoxin  (cytosol)
   Genes: cysK [WP_014096549_1]

3. Cysteine desulfurase
   L-Cysteine -> L-Alanine + Sulfur  (cytosol)
   Genes: BF29_RS04300 [WP_029142451_1]

4. Cysteine transaminase, EC 2.6.1.3
   2-Oxoglutarate + L-Cysteine <-> L-Glutamate + Mercaptopyruvate  (cytosol)
   Genes: BF29_RS02640 [WP_029141470_1]

5. Sulfate adenyltransferase, EC 2.7.7.4
   ATP + GTP + H2O + Sulfate -> Adenosine 5'-phosphosulfate + GDP + Phosphate + Diphosphate  (cytosol)
   Genes: tuf [WP_029141997_1]

6. Adenylyl-sulfate kinase, EC 2.7.1.25
   Adenosine 5'-phosphosulfate + ATP -> ADP + H+ + 3'-Phosphoadenylyl sulfate  (cytosol)
   Genes: BF29_RS13840 [WP_017550934_1] or cysC [WP_029141989_1]

7. Phosphoadenylyl-sulfate reductase (thioredoxin), EC 1.8.4.8
   3'-Phosphoadenylyl sulfate + Reduced thioredoxin -> 2 H+ + Adenosine 3',5'-bisphosphate + Sulfite + Oxidized thioredoxin  (cytosol)
   Genes: BF29_RS13225 [WP_014096354_1] or BF29_RS06510 [WP_017554847_1] or trxA [WP_029142922_1] or WP_080588417.1

8. 3',5'-bisphosphate nucleotidase, EC 3.1.3.7
   H2O + Adenosine 3',5'-bisphosphate -> AMP + Phosphate  (cytosol)

9. Serine O-acetyltransferase, EC 2.3.1.30
   Acetyl-CoA + L-Serine <-> O-Acetyl-L-serine + CoA  (cytosol)
   Genes: cysE [WP_013858058_1] or BF29_RS16260 [WP_014095750_1]

10. Cysteine synthase, EC 2.5.1.65
   O-Acetyl-L-serine + Hydrogen sulfide -> Acetate + L-Cysteine + H+  (cytosol)
   Genes: BF29_RS15590 [WP_029142515_1]

11. Cysteine synthase, EC 2.5.1.47, 2.5.1.65
   O-Acetyl-L-serine + Hydrogen sulfide -> Acetate + L-Cysteine  (cytosol)
   Genes: cysK [WP_014096549_1]

12. O-acetyl-L-serine sulfhydrylase, EC 2.5.1.47
   O-Acetyl-L-serine + Thiosulfate -> Acetate + S-Sulfo-L-cysteine  (cytosol)
   Genes: cysK [WP_014096549_1] or fliI [WP_029141580_1] or BF29_RS14595 [WP_029141958_1]

Genes: BF29_RS13840, cysC, cysK, BF29_RS03440, BF29_RS04300, BF29_RS06335, BF29_RS15590, BF29_RS02640, BF29_RS13225, BF29_RS06510, trxA, WP_080588417.1, tuf, cysE, BF29_RS16260, fliI, BF29_RS14595